A KEGG organism pathway
Organism: Spiroplasma clarkii (Prokaryotes > Bacteria > Mycoplasmatota > Spiroplasma)
The steps and any description are KEGG's general ones. This genome's genes are matched to them by orthology.

## Reactions
* trans-3-Chloro-2-propene-1-ol => trans-3-Chloroallyl aldehyde. trans-3-Chloro-2-propene-1-ol + NAD+ <=> trans-3-Chloroallyl aldehyde + NADH + H+ (R05233, EC 1.1.1.1). Catalysed by alcohol dehydrogenase, propanol-preferring: adhT1 (SCLARK_001137).
* cis-3-Chloro-2-propene-1-ol => cis-3-Chloroallyl aldehyde. cis-3-Chloro-2-propene-1-ol + NAD+ <=> cis-3-Chloroallyl aldehyde + NADH + H+ (R05234, EC 1.1.1.1). Catalysed by alcohol dehydrogenase, propanol-preferring: adhT1.

This pathway is Chloroalkane and chloroalkene degradation - Spiroplasma clarkii.
KEGG pathway scla00625
Class: Metabolism > Xenobiotics biodegradation and metabolism
